Pathway: Fluorobenzoate degradation - Paenibacillus baekrokdamisoli
KEGG pathway pbk00364
Organism: Paenibacillus baekrokdamisoli (Prokaryotes > Bacteria > Bacilli > Paenibacillus)
Genes are placed on KEGG's reference pathway by orthology. The organism may not use every step.
Class: Metabolism > Xenobiotics biodegradation and metabolism

[Reactions]
5-Fluoromuconolactone => 2-Maleylacetate. 5-Fluoromuconolactone + H2O <=> 2-Maleylacetate + Hydrofluoric acid (R08120, EC 3.1.1.45). Catalysed by carboxymethylenebutenolidase: Back11_25050.
4-Fluoromuconolactone => 2-Maleylacetate. 4-Fluoromuconolactone + H2O <=> 2-Maleylacetate + Hydrofluoric acid (R08121, EC 3.1.1.45). Catalysed by carboxymethylenebutenolidase: Back11_25050.
